Glycine, serine, alanine, and threonine metabolism in Bifidobacterium animalis ERR2221337
Subsystem of AGORA2 Bifidobacterium animalis ERR2221337, a genome-scale metabolic model of Bifidobacterium animalis ERR2221337, version 2.01. It holds 13 reactions and 13 genes.

1. aspartate kinase, irreversible (ASPKi)
   L-aspartate + ATP → 4-Phospho-L-aspartate + ADP  (cytosol)
   Genes: ERR2221337.contigs.RAST.CDS.617 or ERR2221337.contigs.RAST.CDS.616

2. aspartate-semialdehyde dehydrogenase (ASAD), EC 1.2.1.11
   L-Aspartate 4-semialdehyde + NADP+ + phosphate ⇌ 4-Phospho-L-aspartate + H+ + NADPH  (cytosol)
   Genes: ERR2221337.contigs.RAST.CDS.615

3. glycine cleavage complex (GCCb), EC 2.1.2.10
   S-Aminomethyldihydrolipoylprotein + 5,6,7,8-Tetrahydrofolate → Dihydrolipolprotein + 5,10-Methylenetetrahydrofolate + Ammonium  (cytosol)
   Genes: ERR2221337.contigs.RAST.CDS.545 and unknown gene

4. glycine-cleavage complex (GCCc), EC 1.8.1.4
   Dihydrolipolprotein + NAD+ → H+ + Lipoylprotein + NADH  (cytosol)
   Genes: ERR2221337.contigs.RAST.CDS.1465 or (ERR2221337.contigs.RAST.CDS.545 and unknown gene) or (ERR2221337.contigs.RAST.CDS.545 and unknown genes

5. homoserine dehydrogenase (NADH) (HSDx), EC 1.1.1.3
   L-homoserine + NAD+ ⇌ L-Aspartate 4-semialdehyde + H+ + NADH  (cytosol)
   Genes: ERR2221337.contigs.RAST.CDS.119

6. homoserine dehydrogenase (NADPH) (HSDy), EC 1.1.1.3
   L-homoserine + NADP+ ⇌ L-Aspartate 4-semialdehyde + H+ + NADPH  (cytosol)
   Genes: ERR2221337.contigs.RAST.CDS.119

7. homoserine kinase (HSK), EC 2.7.1.39
   ATP + L-homoserine → ADP + H+ + O-phosphonato-L-homoserine(2-)  (cytosol)
   Genes: ERR2221337.contigs.RAST.CDS.118

8. Threonine Synthase (THRS), EC 4.2.3.1
   H2O + O-phosphonato-L-homoserine(2-) → phosphate + L-threonine  (cytosol)
   Genes: ERR2221337.contigs.RAST.CDS.1429

9. Threonine aldolase (THRAi)
   L-threonine → Acetaldehyde + Glycine  (cytosol)
   Genes: ERR2221337.contigs.RAST.CDS.1555

10. L-Threonine Deaminase (THRD_L), EC 4.3.1.19
   L-threonine → 2-Oxobutanoate + Ammonium  (cytosol)
   Genes: ERR2221337.contigs.RAST.CDS.213

11. 3-Phospho-D-glycerateNAD+ 2-oxidoreductase (PGCDr), EC 1.1.1.95
   3-Phospho-D-glycerate + NAD+ ⇌ 3-phosphonatooxypyruvate(3-) + H+ + NADH  (cytosol)
   Genes: ERR2221337.contigs.RAST.CDS.386

12. Phosphoserine Transaminase (PSERT), EC 2.6.1.52
   3-phosphonatooxypyruvate(3-) + L-glutamate → 2-Oxoglutarate + O-Phospho-L-serine  (cytosol)
   Genes: ERR2221337.contigs.RAST.CDS.989

13. Phosphoserine Phosphatase (L-Serine) (PSP_L), EC 3.1.3.3
   H2O + O-Phospho-L-serine → phosphate + L-serine  (cytosol)
   Genes: ERR2221337.contigs.RAST.CDS.1533

Genes: ERR2221337.contigs.RAST.CDS.615, ERR2221337.contigs.RAST.CDS.617, ERR2221337.contigs.RAST.CDS.616, ERR2221337.contigs.RAST.CDS.545, ERR2221337.contigs.RAST.CDS.1465, ERR2221337.contigs.RAST.CDS.119, ERR2221337.contigs.RAST.CDS.118, ERR2221337.contigs.RAST.CDS.386, ERR2221337.contigs.RAST.CDS.989, ERR2221337.contigs.RAST.CDS.1533, ERR2221337.contigs.RAST.CDS.1555, ERR2221337.contigs.RAST.CDS.213, ERR2221337.contigs.RAST.CDS.1429